Clade-specific metabolism > Brassicaceae > glucosinolate biosynthesis > methylthioalkylmalate isomerase heterodimer > small subunit
Trifolium pratense, MapMan bin assignment (PLAZA 5.0)

Identifier: 30.1.1.3.2
Parent bin: Clade-specific metabolism > Brassicaceae > glucosinolate biosynthesis > methylthioalkylmalate isomerase heterodimer

Genes assigned to this bin (1):
- TPR.G10893
